EMBL GEMs Herbaspirillum rhizosphaerae UMS 37: Reactions with no subsystem
Organism: Herbaspirillum rhizosphaerae UMS 37
14 reactions and 13 genes.

- NAD+ + 1-Propanol ⇌ H+ + NADH + Propanal in the cytosol. Alcohol dehydrogenase (propanol) (EC 1.1.1.202), encoded by WP_050479909.1.
- 4-Carboxymuconolactone → CO2 + H+ + 5-Oxo-4,5-dihydrofuran-2-acetate in the cytosol. 4 carboxymuconolactone decarboxylase (EC 4.1.1.44), encoded by WP_050479883.1.
- O-Acetyl-L-serine + Thiosulfate → Acetate + S-Sulfo-L-cysteine in the cytosol. CYSS2 (EC 2.5.1.47), encoded by WP_050477874.1.
- (S)-3-Hydroxydodecanoyl-CoA ⇌ H2O + Trans Dodec 2 enoyl CoA in the cytosol. 3 hydroxyacyl CoA dehydratase  3 hydroxydodecanoyl CoA, encoded by WP_050478783.1.
- Glutaredoxin (oxidized) + 2 Reduced glutathione → Glutaredoxin (reduced) + Oxidized glutathione in the cytosol. Glutaredoxin reductase (EC 1.8.4.2), encoded by WP_050476518.1 or WP_050479895.1.
- Oxidized glutathione + 2 H2O ⇌ 2 Reduced glutathione + Hydrogen peroxide in the extracellular space. Glutathione peroxidase, encoded by WP_050479999.1.
- Acetoacetyl-CoA + H+ + NADH ⇌ NAD+ + S 3 Hydroxybutyryl CoA in the cytosol. 3 hydroxyacyl CoA dehydrogenase  acetoacetyl CoA, encoded by WP_050479960.1.
- S 3 Hydroxybutyryl CoA ⇌ Crotonoyl-CoA + H2O in the cytosol. 3 hydroxyacyl CoA dehydratase  3 hydroxybutanoyl CoA, encoded by WP_050478783.1.
- 3-Oxohexanoyl-CoA + CoA → Acetyl-CoA + Butanoyl-CoA in the cytosol. 3-ketoacyl-CoA thiolase (EC 2.3.1.9), encoded by WP_050479355.1.
- Acetoacetyl-CoA + Acetyl-CoA + H2O → CoA + H+ + Hydroxymethylglutaryl CoA in the cytosol. Hydroxymethylglutaryl CoA synthase (ir) (EC 2.3.3.10), no gene assigned.
- H+ + NADH + O2 → Hydrogen peroxide + NAD+ in the cytosol. NADH oxidase (EC 1.6.3.3), encoded by WP_050477852.1 and WP_050478674.1.
- 3-Phospho-D-glycerate ⇌ D-Glycerate 2-phosphate in the cytosol. Phosphoglycerate mutase (EC 5.4.2.12), encoded by WP_050478985.1.
- L-Glutamate + N-Succinyl-2-L-amino-6-oxoheptanedioate → 2-Oxoglutarate + N-Succinyl-LL-2,6-diaminoheptanedioate in the cytosol. Succinyldiaminopimelate transaminase (EC 2.6.1.17), encoded by WP_050478650.1.
- 0.000215957 10-Formyltetrahydrofolate + 0.497466 L-Alanine + 0.000215957 S-Adenosyl-L-methionine + 0.286451 L-Arginine + 0.233442 L-Asparagine + 0.233442 L-Aspartate + 52.4155 ATP + 0.00504062 Calcium + 0.00504062 Chloride + 0.000557809 CoA + 9.68419e-05 Co2+ + 0.129292 CTP + 0.000686609 Cu2+ + 0.0886878 L-Cysteine + 0.0253397 DATP + 0.0261638 DCTP + 0.0261638 DGTP + 0.0253397 DTTP + 0.000215957 FAD + 0.00650293 Fe2+ + 0.00756142 Fe3+ + 0.254849 L-Glutamine + 0.254849 L-Glutamate + 0.59329 Glycine + 0.208303 GTP + 47.0666 H2O + 0.0917461 L-Histidine + 0.281354 L-Isoleucine + 0.189029 Potassium + 0.436303 L-Leucine + 0.332324 L-Lysine + 0.148832 L-Methionine + 0.00840103 Magnesium + 0.000215957 5,10-Methylenetetrahydrofolate + 0.000669178 Mn2+ + 9.68419e-05 Menaquinol 8 + 0.00177318 NAD+ + 0.000432883 NADP+ + 0.179414 L-Phenylalanine + 0.214074 L-Proline + 0.000215957 Pyridoxal 5'-phosphate + 0.000215957 Riboflavin + 0.208977 L-Serine + 0.004201 Sulfate + 0.000215957 5,6,7,8-Tetrahydrofolate + 0.000215957 Thiamine diphosphate + 0.245675 L-Threonine + 0.0550478 L-Tryptophan + 0.133541 L-Tyrosine + 0.0968419 Undecaprenyl-diphospho-N-acetylmuramoyl-(N-acetylglucosamine)-L-ala-D-glu-meso-2,6-diaminopimeloyl-D-ala-D-ala + 0.139553 UTP + 0.409798 L-Valine + 0.000330231 Zinc → 52.2462 ADP + 52.2462 H+ + 52.242 Phosphate + 0.749462 Diphosphate in the cytosol. Biomass reaction, no gene assigned.